G alpha (12/13) signalling events

Organism: Drosophila melanogaster
Source: Reactome R-DME-416482

Inferred computationally, by protein orthology, from the curated human pathway; names of forms and residue numbers follow that pathway's proteins.

References, PMID: 16102047, 18814923, 19212140, 12588974, 7559569

Part of: GPCR downstream signalling

Steps, following the curated links (steps without a link are placed after those that make their inputs):

1. G alpha (12) binds BTK
G-protein alpha (12):GTP [plasma membrane] + BTK [cytosol] => G alpha (12):BTK [plasma membrane]
Where:
  G-protein alpha (12):GTP = complex of GTP, GNA12 (cta)
  G alpha (12):BTK = complex of G-protein alpha (12):GTP, BTK
References, PMID: 9796816
Next: step 2

2. BTK in G alpha (12)-BTK complex is activated
G alpha (12):BTK => G alpha (12):BTK
Location: plasma membrane
References, PMID: 11742120, 9796816
Next: step 3

3. G alpha (12)-BTK complex dissociates to Active BTK and G alpha (12)
G alpha (12):BTK [plasma membrane] => G-protein alpha (12):GTP [plasma membrane] + BTK [cytosol]
References, PMID: 9796816

4. G alpha (13) activates Rho guanine nucleotide exchange factor 1 (p115-RhoGEF)
RhoGEF2(1-912) [cytosol] + G-protein alpha (13):GTP [plasma membrane] => G13-activated p115-RhoGEF [plasma membrane]
Where:
  G-protein alpha (13):GTP = complex of GNA13 (cta), GTP
  G13-activated p115-RhoGEF = complex of RhoGEF2(1-912), G-protein alpha (13):GTP
References, PMID: 15951850, 11313914, 22661716, 15143072
Follows, from another pathway: Liganded Gi-activating GPCR acts as a GEF for Gi (in G alpha (i) signalling events)
Next: step 5, step 7

5. p115-RhoGEF activation of RHOA
RHOA:GDP [plasma membrane] + GTP [cytosol] => RHOA:GTP [plasma membrane] + GDP [cytosol]
Enzyme or catalyst: G13-activated p115-RhoGEF [plasma membrane], guanyl-nucleotide exchange factor activity
Where:
  RHOA:GDP = complex of RHOA (Rho1), GDP
  RHOA:GTP = complex of GTP, RHOA (Rho1)
References, PMID: 22661716

6. LARG activation by G alpha 12/13
G-protein alpha (12/13):GTP [plasma membrane] + RhoGEF2(1-1544) [cytosol] => G-protein alpha (12/13):LARG [plasma membrane]
Where:
  G-protein alpha (12/13):GTP = any of G-protein alpha (12):GTP, G-protein alpha (13):GTP
  G-protein alpha (12/13):LARG = complex of G-protein alpha (12/13):GTP, RhoGEF2(1-1544)
References, PMID: 12771155, 15951850, 12515866, 11799111, 15143072
Follows, from another pathway: Liganded Gi-activating GPCR acts as a GEF for Gi (in G alpha (i) signalling events)
Next: step 7, step 9

7. GEFs activate RhoA,B,C
RhoA,B,C:GDP [plasma membrane] + GTP [cytosol] => RHOA:GTP [plasma membrane] + GDP [cytosol]
Enzyme or catalyst: GEFs [cytosol], guanyl-nucleotide exchange factor activity
Where:
  RhoA,B,C:GDP = complex of GDP, RHOA (Rho1)
  GEFs = any of Vav(1-845), sif(2-1591), TRIO, pbl, GEFmeso(1-1386), CG13812 (CG42674), Sos, RhoGAP1A, cyst(1-2813), Exn(1-1597), RtGEF(1-776), RhoGEF3(1-516), RhoGEF2(1-1522), CG14318 (CG43102), Dap160(1-1721), MCF2 (CG30440), G13-activated p115-RhoGEF, CG12432 (CG43658)
References, PMID: 8276860, 16212495, 12101119, 8810315, 9308960
Next: step 8

8. ROCK activation by RHO
RHOA:GTP [plasma membrane] + ROCK1,ROCK2 [cytosol] => Activated ROCK:RhoA/B/C:GTP [plasma membrane]
Inhibitors (-): ROCK1,ROCK2:ROCKi [cytosol]
Where:
  ROCK1,ROCK2 = any of ROCK1 (Rok), Homologues of ROCK2
  Homologues of ROCK2 = any of Prm, ROCK2 (Rok)
  Activated ROCK:RhoA/B/C:GTP = complex of RHOA:GTP, ROCK1,ROCK2
  ROCK1,ROCK2:ROCKi = complex of ROCKi, ROCK1,ROCK2
  ROCKi = any of ripasudil, netarsudil
  ripasudil = ripasudil [Guide to Pharmacology:10423]
  netarsudil = netarsudil [Guide to Pharmacology:9322]
References, PMID: 8617235, 12778124, 8816443, 11294240, 11283606, 9920927, 15699075
Follows, from another pathway: Activation of Rho by LARG and PDZ-RhoGEF (in Sema4D induced cell migration and growth-cone collapse); VAV2 is a GEF for Rho/Rac family kinases (in GPVI-mediated activation cascade); VAV3 is a GEF for Rho/Rac family kinases (in GPVI-mediated activation cascade)

9. LARG binds plexin B1
PlexB(20-2135) + G-protein alpha (12/13):LARG => G-protein alpha (12/13):LARG:Plexin B1
Location: plasma membrane
Where:
  G-protein alpha (12/13):LARG:Plexin B1 = complex of PlexB(20-2135), G-protein alpha (12/13):LARG
References, PMID: 15951850, 12123608

10. Liganded G12/13-activating GPCR acts as a GEF for G12/13
Ligand:GPCR complexes that activate G12/13:Heterotrimeric G-protein G12/13 (inactive). [plasma membrane] + GTP [cytosol] => Ligand:GPCR complexes that activate G12/13:Heterotrimeric G-protein G12/13 (active). [plasma membrane] + GDP [cytosol]
Enzyme or catalyst: Ligand:GPCR complexes that activate G12/13:Heterotrimeric G-protein G12/13 (inactive). [plasma membrane], guanyl-nucleotide exchange factor activity
Where:
  Ligand:GPCR complexes that activate G12/13:Heterotrimeric G-protein G12/13 (inactive). = complex of TBXA2R:TXA2, Ghost homologue of G-protein G12/G13 (inactive)
  TBXA2R:TXA2 = complex of TXA2, Pgr (CG7497)(1-343)
  TXA2 = thromboxane A2(1-)
  Ligand:GPCR complexes that activate G12/13:Heterotrimeric G-protein G12/13 (active). = complex of TBXA2R:TXA2, Ghost homologue of G-protein G12/G13 (active)
References, PMID: 11024022, 12860983, 18434541, 15096500, 19212140, 24302560, 9032437, 8973305, 10471929, 3086311, 10559191, 3113327, 10969064

11. ROCK1,2 bind ROCKi
ROCKi + ROCK1,ROCK2 => ROCK1,ROCK2:ROCKi
Location: cytosol
References, PMID: 25414122, 27072905, 30007591

12. G alpha (12/13) auto-inactivates by hydrolysing GTP to GDP
G-protein alpha (12/13):GTP => G-protein alpha (12/13):GDP
Location: plasma membrane
Enzyme or catalyst: G-protein alpha (12/13):GTP, GTPase activity (EC 3.6.5.-)
Where:
  G-protein alpha (12/13):GDP = any of G-protein alpha (12):GDP, G-protein alpha (13):GDP
  G-protein alpha (12):GDP = complex of GDP, GNA12 (cta)
  G-protein alpha (13):GDP = complex of GNA13 (cta), GDP
References, PMID: 7937899
Follows, from another pathway: Liganded Gi-activating GPCR acts as a GEF for Gi (in G alpha (i) signalling events)

Members (24): Btk, CG30440, CG42674, CG43102, CG43658, CG7497, Dap160, Exn, GEFmeso, PlexB, Prm, Rho1, RhoGAP1A, RhoGEF2, RhoGEF3, Rok, RtGEF, Sos, Vav, cta, cyst, pbl, sif, trio